Organism: Halomonas salipaludis. Proteins placed by automatic annotation (unreviewed entries).

Sub-pathway: alpha-ribazole from 5,6-dimethylbenzimidazole
Step 1 of 2: nicotinate-nucleotide--dimethylbenzimidazole phosphoribosyltransferase (EC 2.4.2.21). Genes: cobT (CK498_10790, A0A2A2EUZ2)
  5,6-dimethylbenzimidazole + nicotinate beta-D-ribonucleotide = alpha-ribazole 5'-phosphate + nicotinate + H(+) [RHEA:11196]

Pathway: alpha-ribazole biosynthesis (nucleoside biosynthesis) in Halomonas salipaludis.
